Gut microbiome atlas model msp_0583: Xylene degradation
Organism: unclassified Fournierella (metagenomic species pangenome msp_0583)
4 reactions.
The model file names no subsystems; reactions are grouped by the subsystem or pathway that their identifiers have in BiGG, VMH, KEGG or MetaCyc, so a group may be only a fragment of its pathway.

1. benzoate 1,2-dioxygenase, EC 1.14.12.-, 1.14.12.10
   NADH + O2 + H+ + Toluate -> NAD + 4-Methylcyclohexa-3,5-diene-1,2-cis-diol-1-carboxylic acid  (cytosol)

2. rxn03603, EC 1.14.12.-
   NADPH + O2 + H+ + Toluate -> NADP + 4-Methylcyclohexa-3,5-diene-1,2-cis-diol-1-carboxylic acid  (cytosol)

3. rxn03728, EC 1.14.12.-
   NADH + O2 + H+ + o-Toluate -> NAD + 1,2-Dihydroxy-6-methylcyclohexa-3,5-dienecarboxylate  (cytosol)

4. benzoate 1,2-dioxygenase, EC 1.14.12.-, 1.14.12.10
   NADH + O2 + H+ + m-toluate -> NAD + 1,2-Dihydroxy-3-methylcyclohexa-3,5-dienecarboxylate  (cytosol)